A KEGG organism pathway
Organism: Micromonospora halotolerans (Prokaryotes > Bacteria > Actinomycetota > Micromonospora)
Genes are placed on KEGG's reference pathway by orthology. The organism may not use every step.

[Reaction sequence 1 (genes listed for only part of it)]
Step 1: Sulfur-carrier protein => Adenylyl-[sulfur-carrier protein]. Reaction R07459. No gene is listed for this step.
Step 2: Adenylyl-[sulfur-carrier protein] => Thiocarboxy-[sulfur-carrier protein]. Reaction R07461. No gene is listed for this step.
Step 3: New starting compound: Glycine => Iminoglycine. Glycine + Oxygen <=> Iminoglycine + Hydrogen peroxide (R07463, EC 1.4.3.19). Catalysed by glycine oxidase: thiO (RMN56_15440).
Step 4: 1-Deoxy-D-xylulose 5-phosphate + Iminoglycine + Thiocarboxy-[sulfur-carrier protein] => 2-[(2R,5Z)-2-Carboxy-4-methylthiazol-5(2H)-ylidene]ethyl phosphate. 1-Deoxy-D-xylulose 5-phosphate + Iminoglycine + Thiocarboxy-[sulfur-carrier protein] <=> 2-[(2R,5Z)-2-Carboxy-4-methylthiazol-5(2H)-ylidene]ethyl phosphate + Sulfur-carrier protein + 2 H2O (R10247, EC 2.8.1.10). Catalysed by thiazole synthase: RMN56_15450.
Step 5: 2-[(2R,5Z)-2-Carboxy-4-methylthiazol-5(2H)-ylidene]ethyl phosphate => 2-(2-Carboxy-4-methylthiazol-5-yl)ethyl phosphate. Reaction R09977. No gene is listed for this step.
Step 6: New starting compound: Aminoimidazole ribotide => 4-Amino-2-methyl-5-(phosphooxymethyl)pyrimidine. Aminoimidazole ribotide + S-Adenosyl-L-methionine <=> 4-Amino-2-methyl-5-(phosphooxymethyl)pyrimidine + 5'-Deoxyadenosine + L-Methionine + Formate + CO (R03472, EC 4.1.99.17). Catalysed by phosphomethylpyrimidine synthase: thiC (RMN56_15465).
Step 7: 4-Amino-2-methyl-5-(phosphooxymethyl)pyrimidine => 4-Amino-5-hydroxymethyl-2-methylpyrimidine diphosphate. ATP + 4-Amino-2-methyl-5-(phosphooxymethyl)pyrimidine <=> ADP + 4-Amino-5-hydroxymethyl-2-methylpyrimidine diphosphate (R04509, EC 2.7.4.7). Catalysed by hydroxymethylpyrimidine/phosphomethylpyrimidine kinase: thiD (RMN56_15460).
Step 8: 4-Amino-5-hydroxymethyl-2-methylpyrimidine diphosphate + 2-(2-Carboxy-4-methylthiazol-5-yl)ethyl phosphate => Thiamin monophosphate. 4-Amino-5-hydroxymethyl-2-methylpyrimidine diphosphate + 2-(2-Carboxy-4-methylthiazol-5-yl)ethyl phosphate <=> Thiamin monophosphate + Diphosphate + CO2 (R10712, EC 2.5.1.3). Catalysed by thiamine-phosphate pyrophosphorylase: RMN56_15435, RMN56_15455.
Step 9: Thiamin monophosphate => Thiamin diphosphate. ATP + Thiamin monophosphate <=> ADP + Thiamin diphosphate (R00617, EC 2.7.4.16). Catalysed by thiamine-monophosphate kinase: RMN56_04720.

[Reaction sequence 2 (genes listed for only part of it)]
Step 1: 5-(2-Hydroxyethyl)-4-methylthiazole => 4-Methyl-5-(2-phosphooxyethyl)thiazole. Reaction R04448. No gene is listed for this step.
Step 2: New starting compound: 4-Amino-5-hydroxymethyl-2-methylpyrimidine => 4-Amino-2-methyl-5-(phosphooxymethyl)pyrimidine. ATP + 4-Amino-5-hydroxymethyl-2-methylpyrimidine <=> ADP + 4-Amino-2-methyl-5-(phosphooxymethyl)pyrimidine (R03471, EC 2.7.1.49). Catalysed by hydroxymethylpyrimidine/phosphomethylpyrimidine kinase: thiD.
Step 3: 4-Amino-2-methyl-5-(phosphooxymethyl)pyrimidine => 4-Amino-5-hydroxymethyl-2-methylpyrimidine diphosphate. Reaction R04509 (thiD), as in step 7 of reaction sequence 1.
Step 4: 4-Amino-5-hydroxymethyl-2-methylpyrimidine diphosphate + 4-Methyl-5-(2-phosphooxyethyl)thiazole => Thiamin monophosphate. 4-Amino-5-hydroxymethyl-2-methylpyrimidine diphosphate + 4-Methyl-5-(2-phosphooxyethyl)thiazole <=> Diphosphate + Thiamin monophosphate (R03223, EC 2.5.1.3). Catalysed by thiamine-phosphate pyrophosphorylase: RMN56_15435, RMN56_15455.

[Further reactions]
  Thiamin monophosphate => Thiamine. Thiamin monophosphate + H2O <=> Thiamine + Orthophosphate (R02135, EC 3.1.3.1, 3.1.3.100). Catalysed by alkaline phosphatase: RMN56_08850; ribosome biogenesis GTPase / thiamine phosphate phosphatase: rsgA (RMN56_16570), rsgA (RMN56_21600).
  Thiamin diphosphate => Thiamin monophosphate. Thiamin diphosphate + H2O <=> Thiamin monophosphate + Orthophosphate (R00615, EC 3.6.1.-). Catalysed by ribosome biogenesis GTPase / thiamine phosphate phosphatase: rsgA.
  Thiamin diphosphate => Thiamin triphosphate. Thiamin diphosphate + ADP <=> Thiamin triphosphate + AMP (R11319, EC 2.7.4.3). Catalysed by adenylate kinase: RMN56_02450, RMN56_15355.
  D-Glyceraldehyde 3-phosphate + Pyruvate => 1-Deoxy-D-xylulose 5-phosphate. Pyruvate + D-Glyceraldehyde 3-phosphate <=> 1-Deoxy-D-xylulose 5-phosphate + CO2 (R05636, EC 2.2.1.7). Catalysed by 1-deoxy-D-xylulose-5-phosphate synthase: dxs (RMN56_03355).
  [Enzyme]-cysteine + L-Cysteine => [Enzyme]-S-sulfanylcysteine. [Enzyme]-cysteine + L-Cysteine <=> [Enzyme]-S-sulfanylcysteine + L-Alanine (R07460, EC 2.8.1.7). Catalysed by cysteine desulfurase: RMN56_05120, RMN56_20250.

This pathway is Thiamine metabolism - Micromonospora halotolerans.
KEGG pathway mhaw00730
Class: Metabolism > Metabolism of cofactors and vitamins
